Organism: Penicillium brasilianum. Proteins placed by automatic annotation (unreviewed entries).

Sub-pathway: D-ribose 5-phosphate from beta-D-ribopyranose
Step 2 of 2: ribokinase (EC 2.7.1.15). Genes: PMG11_06403 (A0A0F7TLR4), PMG11_08560 (A0A0F7TY48)
  D-ribose + ATP = D-ribose 5-phosphate + ADP + H(+) [RHEA:13697]

Pathway: D-ribose degradation (carbohydrate metabolism) in Penicillium brasilianum.
